Pathway: Benzoate degradation - Candidatus Ruthia endofausta
KEGG pathway reo00362
Organism: Candidatus Ruthia endofausta (Prokaryotes > Bacteria > other Gammaproteobacteria > Ruthturnera)
Genes are placed on KEGG's reference pathway by orthology. The organism may not use every step.
Class: Metabolism > Xenobiotics biodegradation and metabolism

Reactions:
* Cyclohexane-1-carboxylate => trans-4-Hydroxycyclohexanecarboxylate. Cyclohexane-1-carboxylate + 2 Reduced ferredoxin + Oxygen + 2 H+ <=> trans-4-Hydroxycyclohexanecarboxylate + 2 Oxidized ferredoxin + H2O (R13327, EC 1.14.15.40). Catalysed by ferredoxin, 2Fe-2S: fdx (HUE58_02685).
* Glutaconyl-1-CoA => Crotonoyl-CoA. Glutaconyl-1-CoA <=> Crotonoyl-CoA + CO2 (R03028, EC 1.3.8.6, 7.2.4.5). Catalysed by carboxybiotin decarboxylase: HUE58_04240.
